Glyoxylate cycle in Haloactinospora alba

Class: Carbohydrate metabolism. Proteins placed by automatic annotation (unreviewed entries).

Sub-pathway: (S)-malate from isocitrate
Step 2 of 2: malate synthase (EC 2.3.3.9). Genes: FHX37_0935 (A0A543NGR3)
  glyoxylate + acetyl-CoA + H2O = (S)-malate + CoA + H(+) [RHEA:18181]
